Organism: Candidatus Accumulibacter cognatus. Proteins placed by automatic annotation (unreviewed entries).

Sub-pathway: L-glutamate from L-proline
Step 2 of 2: L-glutamate gamma-semialdehyde dehydrogenase (EC 1.2.1.88); proline dehydrogenase (EC 1.5.5.2). Genes: putA (AW06_002038, A0A080M6N8)
  L-glutamate 5-semialdehyde + NAD(+) + H2O = L-glutamate + NADH + 2 H(+) [RHEA:30235]
  L-proline + a quinone = (S)-1-pyrroline-5-carboxylate + a quinol + H(+) [RHEA:23784]

Pathway: L-proline degradation into L-glutamate (amino-acid degradation) in Candidatus Accumulibacter cognatus.
